One subsystem of Pgriseofulvum (Penicillium-GEMs), a genome-scale metabolic model of Penicillium griseofulvum: 4 reactions and 4 genes.
The model file names no subsystems; reactions are grouped by the subsystem or pathway that their identifiers have in BiGG, VMH, KEGG or MetaCyc, so a group may be only a fragment of its pathway.

1. no name ENZRXN-9564
   a 5,10-methylene-tetrahydrofolate + dUMP => a 7,8-dihydrofolate + dTMP  (CCO-CYTOSOL)
   Genes: KXG53847.1

2. no name ENZRXN-23144
   H+ + NADPH + a 7,8-dihydrofolate => a tetrahydrofolate + NADP+  (CCO-CYTOSOL)
   Genes: KXG53847.1

3. no name ENZRXN3O-1420
   L-serine + a tetrahydrofolate <=> glycine + a 5,10-methylene-tetrahydrofolate + H2O  (CCO-CYTOSOL)
   Genes: KXG48709.1 or KXG54695.1

4. no name ENZRXN-9627
   NADH + a 5,10-methylene-tetrahydrofolate + H+ => an N5-methyl-tetrahydrofolate + NAD+  (CCO-CYTOSOL)
   Genes: KXG46260.1

Genes: KXG53847.1, KXG48709.1, KXG54695.1, KXG46260.1

Subsystem: N10-formyl-tetrahydrofolate biosynthesis